# Nckap5
Organism: Rattus norvegicus (translated from human by orthology)
Identifier: F1LU96

Regulation collected from pathway and interaction resources:
1. A0A0G2JSI8 regulates transcription of Nckap5 [HTRIdb; PMID 20610535]
2. E2f4 regulates transcription of Nckap5 [HTRIdb; PMID 17531812]
3. Binding partners, no direction known: Abl1 [DOMINO, SPIKE; PMID 17474147]; Apc [HINT, SPIKE; PMID 33961781, 20936779]; Fyn [DOMINO, SPIKE; PMID 17474147]; Nck1 [DOMINO, HINT, HPRD, SPIKE; PMID 17474147, 33961781, 9344857]